Pathway: Quorum sensing - Psychromicrobium lacuslunae
KEGG pathway ari02024
Organism: Psychromicrobium lacuslunae (Prokaryotes > Bacteria > Actinomycetota > Psychromicrobium)
The steps and any description are KEGG's general ones. This genome's genes are matched to them by orthology.
Class: Cellular Processes > Cellular community - prokaryotes

Quorum sensing (QS) is a regulatory system that allows bacteria to share information about cell density and adjust gene expression accordingly. All QS bacteria produce and release chemical signal molecules called autoinducers (AIs) that increase in concentration as a function of cell density. The most commonly studied AIs belong to one of the following three categories: acylated homoserine lactones, also referred to as AI-1, used by Gram-negative bacteria; peptide signals, used by Gram-positive bacteria; and AI-2, used by both Gram-negative and Gram-positive bacteria. QS can be divided into at least 4 steps: production of AIs by the bacterial cell; release of AIs, either actively or passively, into the surrounding environment; recognition of AIs by specific receptors; and leading to changes in gene regulation once they exceed a threshold concentration. The processes controlled by QS include virulence, competence, conjugation, antibiotic production, motility, sporulation, and biofilm formation.

Interactions and regulation (reference wiring, genes placed by orthology)
* Succinate semialdehyde inhibits UM93_11700 [blcR].

Genes
* UM93_03555: anthranilate synthase [K01657; EC 4.1.3.27]
* UM93_02780: phospho-2-dehydro-3-deoxyheptonate aldolase [K01626; EC 2.5.1.54]
* UM93_10335: Fis family transcriptional regulator [K07667]
* UM93_16760: transporter [K01999]
* UM93_06825: branched-chain amino acid ABC transporter substrate-binding protein [K01999]
* UM93_16765: branched-chain amino acid ABC transporter permease [K01997]
* UM93_06830: inner-membrane translocator [K01997]
* UM93_06835: branched-chain amino acid ABC transporter permease [K01995]
* UM93_16770: branched-chain amino acid ABC transporter [K01998]
* UM93_16775: branched-chain amino acid ABC transporter ATP-binding protein [K01995]
* UM93_06840: branched-chain amino acid ABC transporter ATP-binding protein [K01996]
* UM93_16780: amino acid ABC transporter ATPase [K01996]
* UM93_11700: IclR family transcriptional regulator [K20539]
* UM93_06325: hypothetical protein [K20276]
* UM93_00630: long-chain fatty acid--CoA ligase [K01897; EC 6.2.1.3]
* UM93_01995: AMP-dependent synthetase [K01897; EC 6.2.1.3]
* UM93_02755: long-chain fatty acid--CoA ligase [K01897; EC 6.2.1.3]
* UM93_11355: Crp/Fnr family transcriptional regulator [K10914]
* UM93_03520: GTP cyclohydrolase [K01497; EC 3.5.4.25]
* UM93_01005: membrane protein [K09936]
* UM93_08735: ABC transporter substrate-binding protein [K15580]
* UM93_08730: ABC transporter permease [K15581]
* UM93_08725: peptide ABC transporter permease [K15582]
* UM93_08720: ABC transporter ATP-binding protein [K10823]
* UM93_16710: hypothetical protein [K02035]
* UM93_11725: peptide ABC transporter substrate-binding protein [K02035]
* UM93_07870: peptide ABC transporter substrate-binding protein [K02035]
* UM93_06630: ABC transporter substrate-binding protein [K02035]
* UM93_02545: ABC transporter substrate-binding protein [K02035]
* UM93_16705: ABC transporter permease [K02033]
* UM93_11730: peptide ABC transporter permease [K02033]
* UM93_07865: peptide ABC transporter permease [K02033]
* UM93_02550: diguanylate cyclase [K02033]
* UM93_16700: ABC transporter permease [K02034]
* UM93_07860: peptide ABC transporter permease [K02034]
* UM93_16695: peptide ABC transporter ATPase [K02031]
* UM93_11740: ABC transporter ATPase [K02031]
* UM93_07855: peptide ABC transporter ATPase [K02031]
* UM93_08265: hypothetical protein [K03217]
* UM93_13530: preprotein translocase subunit YidC [K03217]
* UM93_01150: hypothetical protein [K01318; EC 3.4.21.19]
* UM93_10910: hypothetical protein [K01318; EC 3.4.21.19]
* UM93_09965: preprotein translocase subunit SecE [K03073]
* UM93_03910: preprotein translocase subunit SecG [K03075]
* UM93_09585: preprotein translocase subunit SecY [K03076]
* UM93_04545: preprotein translocase subunit YajC [K03210]
* UM93_07745: preprotein translocase subunit SecA [K03070; EC 7.4.2.8]
* UM93_06315: cell division protein FtsY [K03110]
* UM93_06285: signal recognition particle [K03106; EC 3.6.5.4]
* UM93_12975: phospholipase C [K01114; EC 3.1.4.3]
